Carbohydrate-active enzymes of one genome, by CAZy family (locus or protein name [GenBank protein]).
Glycoside Hydrolases (GH) in 46 proteins; GlycosylTransferases (GT) in 55 proteins; Carbohydrate Esterases (CE) in 3 proteins; Carbohydrate-Binding Modules (CBM) in 9 proteins

GH1 (1): CYG48_11415 [AXV16254.1]
GH2 (1): CYG48_12290 [AXV16408.1]
GH3 (1): CYG48_06015 [AXV15296.1]
GH5 (1): CYG48_14675 [AXV16823.1]
GH10 (1): CYG48_20685 [AXV18178.1]
GH13 (6): CYG48_09650 [AXV17349.1]; CYG48_01285 [AXV14469.1]; CYG48_10405 (TreY) [AXV16068.1]; CYG48_02080 (TreS) [AXV14606.1]; CYG48_10185 [AXV16027.1]; CYG48_20355 [AXV18120.1]
GH16 (1): CYG48_16850 [AXV17519.1]
GH19 (3): CYG48_05100 [AXV15131.1]; CYG48_03035 (fragment) [AXV14767.1]; CYG48_12785 [AXV16486.1]
GH23 (4): CYG48_19830 [AXV18027.1]; CYG48_08465 [AXV15725.1]; CYG48_05060 [AXV15123.1]; CYG48_03365 [AXV14822.1]
GH23+GH23 (1): CYG48_08490 [AXV15729.1]
GH25 (3): CYG48_08500 [AXV15730.1]; CYG48_21290 [AXV18278.1]; CYG48_10005 [AXV15995.1]
GH31 (1): CYG48_12135 [AXV17395.1]
GH43+CBM91 (1): CYG48_06670 [AXV15406.1]
GH51 (1): CYG48_17185 [AXV17573.1]
GH77 (1): CYG48_19605 (MalQ) [AXV17986.1]
GH102 (1): CYG48_15065 [AXV16894.1]
GH103 (4): CYG48_15780 [AXV17020.1]; CYG48_08505 [AXV15731.1]; CYG48_14895 [AXV16862.1]; CYG48_11000 [AXV16175.1]
GH105 (1): CYG48_12530 [AXV16442.1]
GH144 (1): CYG48_10810 [AXV16138.1]
GH176 (1): CYG48_17440 [AXV17616.1]
GHnc (2): CYG48_10315 [AXV16051.1]; CYG48_01185 [AXV14451.1]
GHnc+GH13 (1): CYG48_02085 [AXV14607.1]
GT1 (1): CYG48_21970 [AXV18399.1]
GT2 (14): CYG48_02370 [AXV14653.1]; CYG48_16865 [AXV17521.1]; CYG48_20675 [AXV18176.1]; CYG48_17930 [AXV17701.1]; CYG48_16835 [AXV17517.1]; CYG48_12755 [AXV16481.1]; CYG48_02400 [AXV17218.1]; CYG48_00940 (BcsA) [AXV14405.1]; CYG48_05090 [AXV15129.1]; CYG48_17855 [AXV17689.1]; CYG48_03270 [AXV14805.1]; CYG48_16825 [AXV17515.1]; CYG48_00585 [AXV14343.1]; CYG48_16860 [AXV17520.1]
GT4 (12): CYG48_17835 [AXV18452.1]; CYG48_17885 [AXV17694.1]; CYG48_04200 [AXV14965.1]; CYG48_17945 [AXV17703.1]; CYG48_09110 [AXV17339.1]; CYG48_17935 [AXV17702.1]; CYG48_17765 [AXV17673.1]; CYG48_09115 [AXV15842.1]; CYG48_17435 [AXV18445.1]; CYG48_04400 [AXV15005.1]; CYG48_05780 [AXV15254.1]; CYG48_04395 (fragment) [AXV15004.1]
GT5 (2): CYG48_11140 [AXV16200.1]; CYG48_11880 [AXV17387.1]
GT11 (1): CYG48_00825 [AXV14387.1]
GT14 (1): CYG48_04145 [AXV14955.1]
GT19 (1): CYG48_06435 [AXV15366.1]
GT20 (1): CYG48_16520 (OtsA) [AXV17154.1]
GT25 (2): CYG48_00820 [AXV14386.1]; CYG48_09120 [AXV15843.1]
GT26 (2): CYG48_20650 [AXV18504.1]; CYG48_17790 [AXV17677.1]
GT28 (1): CYG48_08405 (MurG) [AXV15715.1]
GT30 (1): CYG48_01730 [AXV14544.1]
GT35 (1): CYG48_11125 [AXV16197.1]
GT41 (1): CYG48_01135 [AXV14442.1]
GT51 (5): CYG48_15905 [AXV17043.1]; CYG48_02970 [AXV17231.1]; CYG48_04770 [AXV15070.1]; CYG48_14185 [AXV16737.1]; CYG48_14285 (PbpC) [AXV16756.1]
GT83 (2): CYG48_03265 [AXV14804.1]; CYG48_00365 [AXV14306.1]
GT84+GH189+GH94 (1): CYG48_14230 [AXV16746.1]
GT102 (1): CYG48_01120 [AXV14439.1]
GT107 (1): CYG48_07435 [AXV15543.1]
GT119 (1): CYG48_08410 (FtsW) [AXV15716.1]
GTnc (3): CYG48_01835 [AXV14563.1]; CYG48_01145 [AXV14444.1]; CYG48_00810 [AXV14384.1]
CE4 (1): CYG48_09905 [AXV15981.1]
CE9 (1): CYG48_15630 (NagA) [AXV16993.1]
CE11 (1): CYG48_08370 [AXV15708.1]
CBM48+GH13 (5): CYG48_11150 (GlgX) [AXV16202.1]; CYG48_11130 [AXV16198.1]; CYG48_10400 (TreZ) [AXV16067.1]; CYG48_11885 (GlgX) [AXV16340.1]; CYG48_02075 [AXV14605.1]
CBM50 (2): CYG48_03625 [AXV14863.1]; CYG48_10960 [AXV16167.1]
CBM50+CBM50 (1): CYG48_06060 [AXV15304.1]

The entry described above is Neorhizobium sp. SOG26.